Target: OR2G6
Organism: Homo sapiens
Evidence: text mining, prediction, high-throughput screens or automatic expansion of pathway diagrams; not curated as such by hand
Identifier: Q5TZ20
Protein name: Olfactory receptor 2G6

Text-mined or predicted regulation:
- Transcription factors without a cited paper, each regulates transcription of OR2G6: SNAPC4 [ReMap, DoRothEA confidence D]

Intercellular roles and location: cell surface, plasma membrane, receptor, transmembrane